Murein Biosynthesis in Bartonella alsatica IBS 382
Subsystem of EMBL GEMs Bartonella alsatica IBS 382, a genome-scale metabolic model of Bartonella alsatica IBS 382. It holds 6 reactions and 4 genes.
The model file names no subsystems; reactions are grouped by the subsystem or pathway that their identifiers have in BiGG, VMH, KEGG or MetaCyc, so a group may be only a fragment of its pathway.

1. Murein polymerizing transglycosylase
   2 Undecaprenyl-diphospho-N-acetylmuramoyl-(N-acetylglucosamine)-L-ala-D-glu-meso-2,6-diaminopimeloyl-D-ala-D-ala [cytosol] → 2 H+ [cytosol] + 2 Undecaprenyl diphosphate [cytosol] + Two linked disacharide pentapeptide murein units (uncrosslinked, middle of chain) [periplasm]
   Genes: WP_005865276.1 or WP_005865797.1

2. Murein D,D-carboxypeptidase (murein5p5p) (periplasm), EC 3.4.16.4
   H2O + Two linked disacharide pentapeptide murein units (uncrosslinked, middle of chain) → D-Alanine + Two linked disacharide pentapeptide and tetrapeptide murein units (uncrosslinked, middle of chain)  (periplasm)
   Genes: WP_005865227.1 or WP_005866566.1

3. Murein D,D-carboxypeptidase (murein5p4p) (periplasm), EC 3.4.16.4
   H2O + Two linked disacharide pentapeptide and tetrapeptide murein units (uncrosslinked, middle of chain) → D-Alanine + Two linked disacharide tetrapeptide murein units (uncrosslinked, middle of chain)  (periplasm)
   Genes: WP_005865227.1 or WP_005866566.1

4. Murein L,D-carboxypeptidase (murein5p5p) (periplasm), EC 3.4.17.13
   H2O + Two linked disacharide pentapeptide murein units (uncrosslinked, middle of chain) → D-Alanyl-D-alanine + Two linked disacharide pentapeptide and tripeptide murein units (uncrosslinked, middle of chain)  (periplasm)

5. Murein D,D-carboxypeptidase (murein5p3p) (periplasm), EC 3.4.16.4
   H2O + Two linked disacharide pentapeptide and tripeptide murein units (uncrosslinked, middle of chain) → D-Alanine + Two linked disacharide tetrapeptide and tripeptide murein units (uncrosslinked, middle of chain)  (periplasm)
   Genes: WP_005865227.1 or WP_005866566.1

6. Murein L,D-carboxypeptidase (murein4p3p) (periplasm), EC 3.4.17.13
   H2O + Two linked disacharide tetrapeptide and tripeptide murein units (uncrosslinked, middle of chain) → D-Alanine + Two linked disacharide tripeptide murein units (uncrosslinked, middle of chain)  (periplasm)

Genes: WP_005865227.1, WP_005866566.1, WP_005865276.1, WP_005865797.1